Anthocyanin biosynthesis - Populus alba (white poplar)
KEGG pathway palz00942
Organism: Populus alba (white poplar) (Eukaryotes > Plants > Eudicots > Willow family)
The steps and any description are KEGG's general ones. This genome's genes are matched to them by orthology.
Class: Metabolism > Biosynthesis of other secondary metabolites

Reactions:
  Pelargonidin => Pelargonidin 3-O-glucoside. Pelargonidin + UDP-glucose <=> Pelargonidin 3-O-glucoside + UDP (R06534, EC 2.4.1.115). Catalysed by anthocyanidin 3-O-glucosyltransferase: 118028146, 118043647.
  Cyanidin => Cyanidin 3-O-glucoside. Cyanidin + UDP-glucose <=> Cyanidin 3-O-glucoside + UDP (R06535, EC 2.4.1.115). Catalysed by anthocyanidin 3-O-glucosyltransferase: 118028146, 118043647.
  Delphinidin => Delphinidin 3-O-glucoside. Delphinidin + UDP-glucose <=> Delphinidin 3-O-glucoside + UDP (R06536, EC 2.4.1.115). Catalysed by anthocyanidin 3-O-glucosyltransferase: 118028146, 118043647.
